UDP-alpha-D-xylose biosynthesis in Microbispora rosea

Class: Nucleotide-sugar biosynthesis. Proteins placed by automatic annotation (unreviewed entries).

Other members. Genes: SAMN05421833_116123 (A0A1N7E373), SAMN05421833_13295 (A0A1N7GTX9)
